Organism: Daucus carota
Source: MapMan bin assignment (PLAZA 5.0)

Genes assigned to this bin (18):
DCAR_012792, DCAR_028336, DCAR_022001, DCAR_023030, DCAR_013837, DCAR_008817, DCAR_013940, DCAR_004011, DCAR_013843, DCAR_002344, DCAR_026197, DCAR_019063, DCAR_030726, DCAR_019420, DCAR_017510, DCAR_016796, DCAR_003614, DCAR_010860

MapMan bin: Protein homeostasis > proteolysis > cysteine-type peptidase activities > C1-class protease (Papain)
Identifier: 19.4.1.1
Parent bin: Protein homeostasis > proteolysis > cysteine-type peptidase activities
